One subsystem of EMBL GEMs Reinekea blandensis MED297, a genome-scale metabolic model of Reinekea blandensis MED297: 8 reactions and 13 genes.
The model file names no subsystems; reactions are grouped by the subsystem or pathway that their identifiers have in BiGG, VMH, KEGG or MetaCyc, so a group may be only a fragment of its pathway.

reaction | equation | compartment | EC | gene rule | PMID
Alanine racemase | L-Alanine ⇌ D-Alanine | cytosol | 5.1.1.1 | WP_008042924.1 or WP_008046449.1 | -
L-alanine transaminase | 2-Oxoglutarate + L-Alanine ⇌ L-Glutamate + Pyruvate | cytosol | 2.6.1.2 | WP_008042752.1 or WP_008046390.1 or WP_083779448.1 | -
Aspartate transaminase | 2-Oxoglutarate + L-Aspartate ⇌ L-Glutamate + Oxaloacetate | cytosol | 2.6.1.1 | WP_008044213.1 or WP_008046581.1 or WP_008047900.1 or WP_083779448.1 | -
Aspartate semialdehyde dehydrogenase  irreversible | 4-Phospho-L-aspartate + H+ + NADPH → L-Aspartate 4-semialdehyde + NADP+ + Phosphate | cytosol | 1.2.1.11 | WP_040556755.1 | -
L-asparaginase | L-Asparagine + H2O → L-Aspartate + Ammonium | periplasm | 3.5.1.38 | WP_008046755.1 | -
L-asparaginase | L-Asparagine + H2O → L-Aspartate + Ammonium | cytosol | 3.5.1.38 | WP_008046755.1 | -
Asparagine synthase (glutamine-hydrolysing) | L-Aspartate + ATP + L-Glutamine + H2O → AMP + L-Asparagine + L-Glutamate + H+ + Diphosphate | cytosol | 6.3.5.4 | WP_008044597.1 or WP_008047986.1 | -
L-aspartate oxidase | L-Aspartate + H2O + O2 → Hydrogen peroxide + Ammonium + Oxaloacetate | cytosol | 1.4.3.2 | WP_008046498.1 | -

Genes: WP_008042924.1, WP_008046449.1, WP_008042752.1, WP_008046390.1, WP_083779448.1, WP_040556755.1, WP_008046755.1, WP_008044597.1, WP_008047986.1, WP_008046498.1, WP_008044213.1, WP_008046581.1, WP_008047900.1

Subsystem: Alanine and Aspartate Metabolism